FAD biosynthesis in Myroides marinus

Class: Cofactor biosynthesis. Proteins placed by automatic annotation (unreviewed entries).

Sub-pathway: FAD from FMN
Step 1 of 1: FAD synthase (EC 2.7.7.2); riboflavin kinase (EC 2.7.1.26). Genes: AV926_01495 (A0A161S7M7)
  FMN + ATP + H(+) = FAD + diphosphate [RHEA:17237]
  riboflavin + ATP = FMN + ADP + H(+) [RHEA:14357]
